Adenosylcobalamin biosynthesis in Erythrobacter aureus

Class: Cofactor biosynthesis. Proteins placed by automatic annotation (unreviewed entries).

Sub-pathway: adenosylcobalamin from cob(II)yrinate a,c-diamide
Step 2 of 7: corrinoid adenosyltransferase (EC 2.5.1.17). Genes: DVR09_03640 (A0A345YC85)
  2 cob(II)yrinate a,c diamide + reduced [electron-transfer flavoprotein] + 2 ATP = 2 adenosylcob(III)yrinate a,c-diamide + 2 triphosphate + oxidized [electron-transfer flavoprotein] + 3 H(+) [RHEA:11528]
  2 cob(II)alamin + reduced [electron-transfer flavoprotein] + 2 ATP = 2 adenosylcob(III)alamin + 2 triphosphate + oxidized [electron-transfer flavoprotein] + 3 H(+) [RHEA:28671]
